Organism: Parasutterella excrementihominis YIT 11859
Category: Metabolite Pathway / Metabolic
Propagated by homology from SMP0000853

Summary
The biosynthesis of glutathione starts with the introduction of L-glutamic acid through either a glutamate:sodium symporter, glutamate / aspartate : H+ symporter GltP or a glutamate / aspartate ABC transporter. Once in the cytoplasm, L-glutamice acid reacts with L-cysteine through an ATP glutamate-cysteine ligase resulting in gamma-glutamylcysteine. This compound reacts which Glycine through an ATP driven glutathione synthetase thus catabolizing Glutathione. This compound is metabolized through a spontaneous reaction with an oxidized glutaredoxin resulting in a reduced glutaredoxin and an oxidized glutathione. This compound is reduced by a NADPH glutathione reductase resulting in a glutathione. Glutathione can then be degraded into various different glutathione containing compounds by reacting with a napthalene or Bromobenzene-2,3-oxide through a glutathione S-transferase.

Proteins
Aerobic C4-dicarboxylate transport protein; Sodium/glutamate symporter; Dihydrolipoyl dehydrogenase; 2-dehydropantoate 2-reductase

Genes in the diagram
HMPREF9439_00875, gltS, HMPREF9439_01812, HMPREF9439_02485, HMPREF9439_01266, HMPREF9439_02506, HMPREF9439_00938, HMPREF9439_02591, HMPREF9439_00709, HMPREF9439_00158, HMPREF9439_00375

Compounds and other labels in the diagram
(1R)-Glutathionyl-(2R)-hydroxy-1,2-dihydronaphthalene; (1R)-Hydroxy-(2R)-glutathionyl-1,2-dihydronaphthalene; (1S)-Hydroxy-(2S)-glutathionyl-1,2-dihydronaphthalene; 2,3-Dihydro-2-S-glutathionyl-3-hydroxy bromobenzene; Adenosine diphosphate; Adenosine triphosphate; Amino acid; an oxidized glutaredoxin; a reduced glutaredoxin; Bromobenzene-2,3-oxide; Glutathione; Glycine; Hydrogen Ion; L-Cysteine; L-Glutamic acid; NADP; NADPH; Naphthalene epoxide; Oxidized glutathione; Phosphate; Protein; Sodium; Water; γ-Glutamylcysteine

Reactions among these elements
1. 2 Glutathione + an oxidized glutaredoxin => Oxidized glutathione + a reduced glutaredoxin

Pathway: Glutathione Metabolism (SMP0645029)